L-arginine biosynthesis in Galleria mellonella

Class: Amino-acid biosynthesis. Proteins placed by automatic annotation (unreviewed entries).

Other members. Genes: LOC113522536 (A0A6J1X345)
